Organism: Vaginimicrobium propionicum Marseille-P3275T, genome GCF_900155645.1 (Actinomycetota); 4 of 13 orthologous groups of one pathway present.

- CoaA, Pantothenate kinase (COG1072; EC 2.7.1.33): CZ356_RS08425 (WP_076389988.1, 316 aa)
- CoaBC, Phosphopantothenoylcysteine synthetase (COG0452; EC 4.1.1.36;EC 6.3.2.5): CZ356_RS02065 (WP_231994782.1, 407 aa)
- CoaD, Phosphopantetheine adenylyltransferase (COG0669; EC 2.7.7.3): CZ356_RS00070 (WP_076387643.1, 161 aa)
- CoaE, Dephospho-CoA kinase (COG0237; EC 2.7.1.24): CZ356_RS04575 (WP_076388906.1, 200 aa), CZ356_RS04610 (WP_076388913.1, 95 aa)
Not found in this genome: PanB (COG0413), PanE (COG1893), PanD (COG0853), GadA (COG0076), PanC (COG0414), aPPS (COG1701), PanK (COG5146), PoK (COG1829), CAB4 (COG1019)

Pathway or system: Pantothenate/CoA biosynthesis.
